Kalax.0180s0026 targets
Kalanchoe marnieriana, PlantRegMap

Method: promoter scan with the factor's binding motif, no further support

Genes with the motif in their promoter (430):
Kalax.0001s0021, Kalax.0001s0037, Kalax.0001s0094, Kalax.0001s0219, Kalax.0001s0256, Kalax.0002s0121, Kalax.0003s0078, Kalax.0003s0193, Kalax.0003s0205, Kalax.0004s0082, Kalax.0004s0103, Kalax.0006s0033, Kalax.0006s0191, Kalax.0006s0242, Kalax.0006s0243, Kalax.0007s0179, Kalax.0007s0184, Kalax.0008s0075, Kalax.0008s0220, Kalax.0009s0103, Kalax.0010s0267, Kalax.0011s0076, Kalax.0012s0043, Kalax.0012s0199, Kalax.0013s0152,
Kalax.0013s0172, Kalax.0013s0253, Kalax.0014s0082, Kalax.0015s0004, Kalax.0015s0089, Kalax.0016s0073, Kalax.0016s0100, Kalax.0017s0071, Kalax.0017s0088, Kalax.0017s0090, Kalax.0017s0098, Kalax.0017s0107, Kalax.0018s0028, Kalax.0018s0143, Kalax.0018s0180, Kalax.0019s0073, Kalax.0019s0107, Kalax.0019s0138, Kalax.0020s0016, Kalax.0020s0049, Kalax.0020s0113, Kalax.0021s0074, Kalax.0022s0005, Kalax.0022s0042, Kalax.0022s0185,
Kalax.0023s0043, Kalax.0023s0075, Kalax.0023s0081, Kalax.0024s0185, Kalax.0027s0087, Kalax.0027s0137, Kalax.0029s0146, Kalax.0030s0004, Kalax.0030s0067, Kalax.0031s0065, Kalax.0033s0041, Kalax.0033s0148, Kalax.0034s0013, Kalax.0034s0078, Kalax.0034s0180, Kalax.0035s0052, Kalax.0035s0089, Kalax.0037s0137, Kalax.0038s0037, Kalax.0038s0174, Kalax.0038s0177, Kalax.0039s0163, Kalax.0039s0164, Kalax.0041s0021, Kalax.0041s0138,
Kalax.0044s0072, Kalax.0044s0117, Kalax.0044s0134, Kalax.0045s0092, Kalax.0047s0021, Kalax.0047s0026, Kalax.0047s0045, Kalax.0048s0074, Kalax.0049s0062, Kalax.0050s0065, Kalax.0051s0071, Kalax.0052s0029, Kalax.0053s0096, Kalax.0055s0115, Kalax.0055s0143, Kalax.0056s0150, Kalax.0061s0115, Kalax.0061s0116, Kalax.0061s0117, Kalax.0064s0002, Kalax.0064s0033, Kalax.0064s0038, Kalax.0064s0040, Kalax.0064s0099, Kalax.0064s0117,
Kalax.0064s0120, Kalax.0065s0030, Kalax.0065s0114, Kalax.0070s0003, Kalax.0070s0047, Kalax.0072s0050, Kalax.0072s0096, Kalax.0072s0099, Kalax.0073s0099, Kalax.0074s0022, Kalax.0077s0017, Kalax.0080s0053, Kalax.0081s0087, Kalax.0081s0101, Kalax.0084s0083, Kalax.0085s0035, Kalax.0085s0054, Kalax.0085s0057, Kalax.0085s0059, Kalax.0086s0010, Kalax.0086s0077, Kalax.0088s0016, Kalax.0088s0056, Kalax.0089s0075, Kalax.0090s0012,
Kalax.0092s0106, Kalax.0095s0041, Kalax.0095s0049, Kalax.0095s0056, Kalax.0095s0074, Kalax.0096s0048, Kalax.0096s0085, Kalax.0096s0094, Kalax.0096s0095, Kalax.0096s0097, Kalax.0096s0098, Kalax.0097s0034, Kalax.0099s0058, Kalax.0100s0013, Kalax.0100s0019, Kalax.0101s0003, Kalax.0104s0064, Kalax.0104s0073, Kalax.0104s0078, Kalax.0106s0068, Kalax.0107s0017, Kalax.0108s0043, Kalax.0108s0071, Kalax.0112s0027, Kalax.0114s0036,
Kalax.0114s0118, Kalax.0116s0026, Kalax.0117s0009, Kalax.0118s0021, Kalax.0120s0003, Kalax.0120s0035, Kalax.0122s0069, Kalax.0125s0031, Kalax.0126s0054, Kalax.0126s0058, Kalax.0126s0059, Kalax.0128s0014, Kalax.0133s0045, Kalax.0136s0001, Kalax.0136s0076, Kalax.0136s0129, Kalax.0136s0130, Kalax.0136s0134, Kalax.0141s0080, Kalax.0142s0028, Kalax.0143s0055, Kalax.0144s0021, Kalax.0146s0031, Kalax.0147s0015, Kalax.0149s0034,
Kalax.0150s0008, Kalax.0151s0032, Kalax.0151s0054, Kalax.0152s0023, Kalax.0154s0011, Kalax.0154s0023, Kalax.0154s0058, Kalax.0156s0015, Kalax.0156s0016, Kalax.0156s0017, Kalax.0156s0028, Kalax.0161s0048, Kalax.0162s0064, Kalax.0162s0098, Kalax.0164s0019, Kalax.0165s0053, Kalax.0166s0011, Kalax.0167s0062, Kalax.0167s0069, Kalax.0168s0002, Kalax.0170s0005, Kalax.0174s0059, Kalax.0181s0009, Kalax.0184s0002, Kalax.0184s0043,
Kalax.0186s0055, Kalax.0190s0001, Kalax.0190s0051, Kalax.0191s0050, Kalax.0191s0051, Kalax.0192s0038, Kalax.0193s0011, Kalax.0195s0079, Kalax.0195s0080, Kalax.0197s0038, Kalax.0210s0009, Kalax.0211s0034, Kalax.0216s0041, Kalax.0217s0020, Kalax.0217s0021, Kalax.0218s0058, Kalax.0218s0074, Kalax.0219s0008, Kalax.0220s0040, Kalax.0220s0048, Kalax.0224s0009, Kalax.0224s0050, Kalax.0229s0030, Kalax.0229s0031, Kalax.0230s0019,
Kalax.0235s0006, Kalax.0236s0019, Kalax.0237s0003, Kalax.0239s0028, Kalax.0239s0064, Kalax.0240s0026, Kalax.0240s0027, Kalax.0241s0001, Kalax.0241s0045, Kalax.0241s0053, Kalax.0248s0062, Kalax.0248s0071, Kalax.0249s0037, Kalax.0250s0017, Kalax.0252s0047, Kalax.0262s0002, Kalax.0262s0037, Kalax.0262s0038, Kalax.0262s0045, Kalax.0263s0039, Kalax.0268s0018, Kalax.0268s0019, Kalax.0268s0032, Kalax.0274s0024, Kalax.0277s0001,
Kalax.0282s0006, Kalax.0283s0047, Kalax.0284s0035, Kalax.0291s0008, Kalax.0291s0014, Kalax.0292s0021, Kalax.0292s0045, Kalax.0296s0013, Kalax.0298s0007, Kalax.0298s0028, Kalax.0301s0003, Kalax.0303s0039, Kalax.0305s0039, Kalax.0314s0026, Kalax.0314s0039, Kalax.0320s0026, Kalax.0321s0010, Kalax.0323s0018, Kalax.0326s0005, Kalax.0329s0015, Kalax.0329s0052, Kalax.0331s0014, Kalax.0331s0016, Kalax.0331s0028, Kalax.0332s0034,
Kalax.0339s0001, Kalax.0339s0009, Kalax.0340s0026, Kalax.0341s0004, Kalax.0343s0028, Kalax.0348s0020, Kalax.0351s0015, Kalax.0352s0052, Kalax.0358s0022, Kalax.0363s0002, Kalax.0363s0021, Kalax.0364s0031, Kalax.0368s0029, Kalax.0372s0030, Kalax.0372s0035, Kalax.0375s0017, Kalax.0379s0019, Kalax.0379s0020, Kalax.0381s0016, Kalax.0382s0015, Kalax.0383s0034, Kalax.0385s0042, Kalax.0392s0023, Kalax.0393s0043, Kalax.0396s0013,
Kalax.0400s0010, Kalax.0418s0025, Kalax.0420s0006, Kalax.0422s0010, Kalax.0423s0008, Kalax.0428s0016, Kalax.0440s0003, Kalax.0442s0011, Kalax.0444s0008, Kalax.0445s0037, Kalax.0446s0003, Kalax.0451s0053, Kalax.0451s0054, Kalax.0453s0014, Kalax.0456s0019, Kalax.0459s0005, Kalax.0462s0017, Kalax.0471s0014, Kalax.0476s0024, Kalax.0479s0009, Kalax.0484s0016, Kalax.0485s0008, Kalax.0493s0049, Kalax.0499s0021, Kalax.0502s0010,
Kalax.0502s0019, Kalax.0507s0021, Kalax.0516s0011, Kalax.0516s0014, Kalax.0517s0007, Kalax.0517s0019, Kalax.0520s0017, Kalax.0525s0007, Kalax.0526s0010, Kalax.0530s0017, Kalax.0539s0032, Kalax.0552s0024, Kalax.0553s0003, Kalax.0557s0011, Kalax.0559s0002, Kalax.0574s0014, Kalax.0577s0008, Kalax.0580s0001, Kalax.0583s0012, Kalax.0586s0030, Kalax.0600s0015, Kalax.0600s0017, Kalax.0604s0014, Kalax.0608s0017, Kalax.0609s0013,
Kalax.0619s0005, Kalax.0627s0016, Kalax.0630s0012, Kalax.0637s0006, Kalax.0638s0026, Kalax.0639s0002, Kalax.0639s0006, Kalax.0640s0014, Kalax.0642s0001, Kalax.0642s0003, Kalax.0642s0009, Kalax.0644s0023, Kalax.0645s0013, Kalax.0646s0006, Kalax.0648s0012, Kalax.0659s0005, Kalax.0667s0022, Kalax.0669s0023, Kalax.0670s0036, Kalax.0675s0005, Kalax.0678s0021, Kalax.0685s0014, Kalax.0687s0010, Kalax.0694s0002, Kalax.0707s0011,
Kalax.0713s0006, Kalax.0717s0007, Kalax.0726s0021, Kalax.0730s0013, Kalax.0731s0009, Kalax.0731s0022, Kalax.0733s0003, Kalax.0733s0018, Kalax.0735s0015, Kalax.0740s0018, Kalax.0814s0005, Kalax.0835s0016, Kalax.0871s0006, Kalax.0890s0004, Kalax.0893s0007, Kalax.0904s0021, Kalax.0916s0006, Kalax.0917s0003, Kalax.0921s0012, Kalax.0923s0003, Kalax.0928s0003, Kalax.0938s0006, Kalax.0945s0011, Kalax.0959s0014, Kalax.0969s0005,
Kalax.0983s0005, Kalax.0986s0005, Kalax.0987s0001, Kalax.0987s0005, Kalax.1023s0007, Kalax.1024s0004, Kalax.1025s0012, Kalax.1036s0003, Kalax.1038s0009, Kalax.1069s0005, Kalax.1069s0011, Kalax.1073s0002, Kalax.1081s0020, Kalax.1128s0002, Kalax.1162s0011, Kalax.1183s0006, Kalax.1249s0002, Kalax.1255s0005, Kalax.1255s0007, Kalax.1270s0007, Kalax.1284s0004, Kalax.1329s0002, Kalax.1342s0005, Kalax.1384s0001, Kalax.1459s0004,
Kalax.1510s0002, Kalax.1604s0001, Kalax.1697s0002, Kalax.1716s0003, Kalax.2003s0001
